L-histidine degradation into L-glutamate in Vulpes vulpes

Class: Amino-acid degradation. Proteins placed by automatic annotation (unreviewed entries).

Sub-pathway: N-formimidoyl-L-glutamate from L-histidine
Step 1 of 3: histidine ammonia-lyase (EC 4.3.1.3). Genes: HAL (A0A3Q7SXT3)
  L-histidine = trans-urocanate + NH4(+) [RHEA:21232]
Step 2 of 3: urocanate hydratase (EC 4.2.1.49). Genes: UROC1 (A0A3Q7RQ91)
  4-imidazolone-5-propanoate = trans-urocanate + H2O [RHEA:13101]
Step 3 of 3: imidazolonepropionase (EC 3.5.2.7). Genes: AMDHD1 (A0A3Q7TGN7)
  4-imidazolone-5-propanoate + H2O = N-formimidoyl-L-glutamate [RHEA:23660]
